# Lysosome - Microbacterium plantarum
KEGG pathway mpln04142
Organism: Microbacterium plantarum (Prokaryotes > Bacteria > Actinomycetota > Microbacterium)
Derived from the reference map by orthology, which does not show that the pathway is active here.
Only part of this genome's gene assignments is listed here.
Class: Cellular Processes > Transport and catabolism

Genes:
* VC184_12540: hexosaminidase [K12373; EC 3.2.1.52]
* VC184_16210: TMEM175 family protein [K24915]
